A KEGG organism pathway
Organism: Terribacillus sp. DMT04 (Prokaryotes > Bacteria > Bacilli > Terribacillus)
Derived from the reference map by orthology, which does not show that the pathway is active here.

## Reactions
L-Asparagine => L-Aspartate. L-Asparagine + H2O <=> L-Aspartate + Ammonia (R00485, EC 3.5.1.1). Catalysed by L-asparaginase: KS242_09595, KS242_14905.
3-Cyano-L-alanine => gamma-Glutamyl-beta-cyanoalanine. 3-Cyano-L-alanine + L-Glutamate <=> gamma-Glutamyl-beta-cyanoalanine + H2O (R03970, EC 2.3.2.2). Catalysed by gamma-glutamyltranspeptidase / glutathione hydrolase: ggt (KS242_13530).
3-Aminopropiononitrile => gamma-Glutamyl-beta-aminopropiononitrile. 3-Aminopropiononitrile + L-Glutamate <=> gamma-Glutamyl-beta-aminopropiononitrile + H2O (R03971, EC 2.3.2.2). Catalysed by gamma-glutamyltranspeptidase / glutathione hydrolase: ggt.
Dhurrin => (S)-4-Hydroxymandelonitrile. Dhurrin + H2O <=> (S)-4-Hydroxymandelonitrile + beta-D-Glucose (R10035, EC 3.2.1.21). Catalysed by beta-glucosidase: KS242_09025, KS242_13580.
Glycine <=> L-Serine. 5,10-Methylenetetrahydrofolate + Glycine + H2O <=> Tetrahydrofolate + L-Serine (R00945, EC 2.1.2.1). Catalysed by glycine hydroxymethyltransferase: KS242_14360.
Prunasin => Mandelonitrile. Prunasin + H2O <=> Mandelonitrile + D-Glucose (R02558, EC 3.2.1.21). Catalysed by beta-glucosidase: KS242_09025, KS242_13580.
Amygdalin => Prunasin. Prunasin + D-Glucose <=> Amygdalin + H2O (R02985, EC 3.2.1.21). Catalysed by beta-glucosidase: KS242_09025, KS242_13580.
Lotaustralin => (2R)-2-Hydroxy-2-methylbutanenitrile. Lotaustralin + H2O <=> (2R)-2-Hydroxy-2-methylbutanenitrile + beta-D-Glucose (R10039, EC 3.2.1.21). Catalysed by beta-glucosidase: KS242_09025, KS242_13580.
Linamarin => Acetone cyanohydrin. Linamarin + H2O <=> Acetone cyanohydrin + beta-D-Glucose (R10040, EC 3.2.1.21). Catalysed by beta-glucosidase: KS242_09025, KS242_13580.

Name of this pathway: Cyanoamino acid metabolism - Terribacillus sp. DMT04
KEGG pathway taid00460
Class: Metabolism > Metabolism of other amino acids
